Alternate Carbon Metabolism in Taylorella asinigenitalis MCE3
Subsystem of EMBL GEMs Taylorella asinigenitalis MCE3, a genome-scale metabolic model of Taylorella asinigenitalis MCE3. It holds 26 reactions and 14 genes.
The model file names no subsystems; reactions are grouped by the subsystem or pathway that their identifiers have in BiGG, VMH, KEGG or MetaCyc, so a group may be only a fragment of its pathway.

- 3-hydroxycinnamic acid + H+ + NADH + O2 => 2,3-dihydroxicinnamic acid + H2O + NAD+ in the cytosol. 3-hydroxycinnamate hydroxylase (EC 1.14.13.127), no gene assigned.
- 2,3-dihydroxicinnamic acid + O2 => H+ + 2-hydroxy-6-ketononatrienedioate in the cytosol. 2,3-dihydroxycinnamate 1,2-dioxygenase (EC 1.13.11.16), no gene assigned.
- H2O + 2-hydroxy-6-ketononatrienedioate => Fumarate + H+ + 2-Oxopent-4-enoate in the cytosol. 2-hydroxy-6-ketononotrienedioate hydrolase (EC 3.7.1.14), no gene assigned.
- H2O + 2-Oxopent-4-enoate => 4-Hydroxy-2-oxopentanoate in the cytosol. 2-oxopent-4-enoate hydratase (EC 4.2.1.80), encoded by WP_014111645.1.
- 4-Hydroxy-2-oxopentanoate => Acetaldehyde + Pyruvate in the cytosol. 4-hydroxy-2-oxopentanoate aldolase (EC 4.1.3.39), no gene assigned.
- Acetaldehyde + H2O + NAD+ => Acetate + 2 H+ + NADH in the cytosol. Aldehyde dehydrogenase (acetaldehyde, NAD) (EC 1.2.1.5), encoded by WP_014111709.1.
- D-Ribulose 5-phosphate <=> D-Arabinose 5-phosphate in the cytosol. Arabinose-5-phosphate isomerase (EC 5.3.1.13), encoded by WP_014110931.1.
- N-acetylmuramate 6-phosphate + H2O => N-Acetyl-D-glucosamine 6-phosphate + D-Lactate in the cytosol. N-acetylmuramate 6-phosphate hydrolase (EC 4.2.1.126), no gene assigned.
- Methanol + NAD+ <=> Formaldehyde + H+ + NADH in the cytosol. Alcohol dehydrogenase (methanol) (EC 1.1.1.244), encoded by WP_014111929.1.
- D-Glyceraldehyde + H+ + NADH <=> Glycerol + NAD+ in the cytosol. Alcohol dehydrogenase (glycerol) (EC 1.1.1.72), no gene assigned.
- D Arabinose <=> D-Ribulose in the cytosol. L-fucose isomerase (EC 5.3.1.3), encoded by WP_014111307.1.
- H2O + Cyclic diguanosine monophosphate => H+ + 5-Phosphoguanylyl(3->5)guanosine in the cytosol. 3,5-cyclic-nucleotide phosphodiesterase, encoded by WP_014110765.1 or WP_015551111.1.
- Glycerol 3-phosphate + NADP+ <=> Dihydroxyacetone phosphate + H+ + NADPH in the cytosol. Glycerol-3-phosphate dehydrogenase (NADP) (EC 1.1.1.94), encoded by WP_014110829.1.
- Dihydroxyacetone phosphate + H2O => Dihydroxyacetone + Phosphate in the cytosol. Alkaline phosphatase (EC 3.1.3.2), encoded by WP_014112058.1.
- 2-Demethylmenaquinone 8 + Glycolate => 2-Demethylmenaquinol 8 + Glyoxylate in the cytosol. Glycolate oxidase, no gene assigned.
- D-Glucuronate 1-phosphate + H2O => D-Glucuronate + Phosphate in the periplasm. Glucuronate 1-phosphate phosphatase (periplasm), no gene assigned.
- 2-Methylcitrate => Cis-2-Methylaconitate + H2O in the cytosol. 2-methylcitrate dehydratase (EC 4.2.1.79), no gene assigned.
- Cis-2-Methylaconitate + H2O <=> Methylisocitrate in the cytosol. 2-methylisocitrate dehydratase (EC 4.2.1.99), encoded by WP_014111328.1.
- D-Mannose 1-phosphate <=> D-Mannose 6-phosphate in the cytosol. Phosphomannomutase (EC 5.4.2.8), encoded by WP_014111009.1.
- 2-Oxobutanoate + CoA + Ferredoxin (oxidized form 4:2) <=> CO2 + H+ + Propanoyl-CoA + Ferredoxin (reduced form 4:2) in the cytosol. Pyruvate synthase, no gene assigned.
- Propanoyl-CoA + Succinate => Propionate (n-C3:0) + Succinyl-CoA in the cytosol. Propanoyl-CoA: succinate CoA-transferase (EC 2.8.3.1), encoded by WP_014112049.1.
- ATP + CoA + Propionate (n-C3:0) => ADP + Phosphate + Propanoyl-CoA in the cytosol. Acetate-CoA ligase (ADP-forming) (EC 6.2.1.13), no gene assigned.
- Alpha-D-Ribose 1-phosphate <=> Alpha-D-Ribose 5-phosphate in the cytosol. Phosphopentomutase (EC 5.4.2, 5.4.2.2, 5.4.2.7), no gene assigned.
- UDPglucose <=> UDPgalactose in the cytosol. UDPglucose 4-epimerase (EC 5.1.3.2), encoded by WP_044977944.1.
- Formyl-CoA + Oxalate <=> Formate + Oxalyl-CoA in the cytosol. Formyl-CoA Transferase (EC 2.8.3.16), encoded by WP_014112169.1.
- H+ + Oxalyl-CoA => CO2 + Formyl-CoA in the cytosol. Oxalyl-CoA decarboxylase (EC 4.1.1.8), no gene assigned.

Genes: WP_014110931.1, WP_014111929.1, WP_014111709.1, WP_014112058.1, WP_014111307.1, WP_014110765.1, WP_015551111.1, WP_014112169.1, WP_014110829.1, WP_014111328.1, WP_014111645.1, WP_014111009.1, WP_014112049.1, WP_044977944.1